Regulon: Pavir.2NG490000 targets
Species: Panicum virgatum
Database: PlantRegMap
Method: promoter motif matches that lie in conserved elements or pass the FunTFBS conservation filter

Targets with a functional binding site (FunTFBS) (9):
Pavir.5KG671300, Pavir.7NG135300, Pavir.8NG157400, Pavir.9KG322400, Pavir.9KG633200, Pavir.9KG633300, Pavir.9NG486200, Pavir.9NG568700, Pavir.J076800

Targets with a motif in a conserved element (101):
Pavir.1KG256600, Pavir.1KG442700, Pavir.1KG511500, Pavir.1NG128900, Pavir.1NG245300, Pavir.1NG398600, Pavir.1NG525500, Pavir.2KG198100, Pavir.2KG328800, Pavir.2KG359200, Pavir.2KG395500, Pavir.2KG395600, Pavir.2NG087500, Pavir.2NG201900, Pavir.2NG304500, Pavir.2NG304600, Pavir.2NG355400, Pavir.2NG393100, Pavir.2NG402000, Pavir.2NG570300, Pavir.2NG593800, Pavir.2NG627100, Pavir.3KG241200, Pavir.3KG434400, Pavir.3KG498000,
Pavir.3NG086600, Pavir.3NG138500, Pavir.3NG160700, Pavir.3NG201000, Pavir.4KG076600, Pavir.4KG247300, Pavir.4KG306000, Pavir.4NG074800, Pavir.4NG184000, Pavir.4NG299800, Pavir.5KG072700, Pavir.5KG097000, Pavir.5KG104600, Pavir.5KG223000, Pavir.5KG329900, Pavir.5KG482200, Pavir.5KG629200, Pavir.5KG688500, Pavir.5KG750900, Pavir.5KG767600, Pavir.5NG190800, Pavir.5NG402700, Pavir.5NG552800, Pavir.5NG586400, Pavir.6KG082100,
Pavir.6KG230600, Pavir.6NG141200, Pavir.7KG001500, Pavir.7NG045700, Pavir.7NG065000, Pavir.7NG087500, Pavir.7NG193700, Pavir.7NG338700, Pavir.7NG349200, Pavir.7NG359500, Pavir.9KG010800, Pavir.9KG012700, Pavir.9KG027800, Pavir.9KG027900, Pavir.9KG039800, Pavir.9KG100100, Pavir.9KG249000, Pavir.9KG313600, Pavir.9KG474400, Pavir.9KG519100, Pavir.9KG519200, Pavir.9KG543600, Pavir.9KG548000, Pavir.9KG554000, Pavir.9KG564700,
Pavir.9KG598900, Pavir.9KG599000, Pavir.9KG627800, Pavir.9KG627900, Pavir.9KG630400, Pavir.9NG033400, Pavir.9NG061200, Pavir.9NG073100, Pavir.9NG196200, Pavir.9NG305900, Pavir.9NG357300, Pavir.9NG408300, Pavir.9NG492300, Pavir.9NG543800, Pavir.9NG648500, Pavir.9NG673400, Pavir.9NG712500, Pavir.9NG741300, Pavir.9NG771400, Pavir.9NG778500, Pavir.J037800, Pavir.J425300, Pavir.J435500, Pavir.J435600, Pavir.J482900,
Pavir.J657000
